A KEGG organism pathway
Organism: Macrococcus epidermidis (Prokaryotes > Bacteria > Bacilli > Macrococcus)
Projected from a reference pathway through KEGG orthologs, so not all of it need apply to this organism.
Only part of this genome's gene assignments is listed here.

Reaction sequence 1 (genes listed for only part of it):
1) D-Glucose 1-phosphate => UDP-glucose. UTP + D-Glucose 1-phosphate <=> Diphosphate + UDP-glucose (R00289, EC 2.7.7.9). Catalysed by UTP--glucose-1-phosphate uridylyltransferase: galU (KFV12_04680).
2) UDP-glucose => Amylose. Reaction R00292.
3) From the substrate of step 1: D-Glucose 1-phosphate => ADP-glucose. ATP + D-Glucose 1-phosphate <=> Diphosphate + ADP-glucose (R00948, EC 2.7.7.27). Catalysed by glucose-1-phosphate adenylyltransferase: KFV12_05460, glgD (KFV12_05465).
4) ADP-glucose => Amylose. ADP-glucose + Amylose <=> ADP + Amylose (R02421, EC 2.4.1.21). Catalysed by starch synthase: KFV12_05470.
5) Amylose <=> Starch (R02110, EC 2.4.1.18). Catalysed by 1,4-alpha-glucan branching enzyme: glgB (KFV12_05455).

Reaction sequence 2:
1) Starch => D-Glucose 1-phosphate. Starch + Orthophosphate <=> Amylose + D-Glucose 1-phosphate (R02111, EC 2.4.1.1). Catalysed by glycogen phosphorylase: KFV12_05475; pullulanase: pulA (KFV12_05450).
2) D-Glucose 1-phosphate <=> D-Glucose 6-phosphate (R08639, EC 5.4.2.2). Catalysed by phosphoglucomutase: KFV12_05445.

Further reactions:
* D-Glucose => D-Glucose 6-phosphate. ATP + D-Glucose <=> ADP + D-Glucose 6-phosphate (R00299, EC 2.7.1.2). Catalysed by glucokinase: KFV12_08235.
* D-Glucose 6-phosphate <=> D-Fructose 6-phosphate (R00771, EC 5.3.1.9). Catalysed by glucose-6-phosphate isomerase: KFV12_04455.
* alpha,alpha'-Trehalose 6-phosphate => D-Glucose + D-Glucose 6-phosphate. H2O + alpha,alpha'-Trehalose 6-phosphate <=> D-Glucose + D-Glucose 6-phosphate (R00837, EC 3.2.1.93). Catalysed by trehalose-6-phosphate hydrolase: treC (KFV12_13075).
* alpha,alpha-Trehalose => alpha,alpha'-Trehalose 6-phosphate. alpha,alpha-Trehalose + Protein N(pi)-phospho-L-histidine <=> alpha,alpha'-Trehalose 6-phosphate + Protein histidine (R02780, EC 2.7.1.201). Catalysed by sugar PTS system EIIA component: KFV12_07345; trehalose PTS system EIIBC or EIIBCA component: treP (KFV12_13080).
* 6-Phospho-beta-D-glucosyl-(1,4)-D-glucose => D-Glucose 6-phosphate + D-Glucose. 6-Phospho-beta-D-glucosyl-(1,4)-D-glucose + H2O <=> D-Glucose + D-Glucose 6-phosphate (R00839, EC 3.2.1.86). Catalysed by 6-phospho-beta-glucosidase: KFV12_03150.
* Starch <=> Dextrin + Maltose (R02112, EC 3.2.1.1). Catalysed by alpha-amylase: KFV12_02580.
* Maltose => D-Glucose. Maltose + H2O <=> 2 D-Glucose (R00028, EC 3.2.1.20). Catalysed by alpha-glucosidase: KFV12_01555, KFV12_02920.
* Maltose => Maltose 6'-phosphate. Protein N(pi)-phospho-L-histidine + Maltose <=> Protein histidine + Maltose 6'-phosphate (R04111, EC 2.7.1.208). Catalysed by sugar PTS system EIIA component: KFV12_07345; maltose PTS system EIICB or EIICBA component: KFV12_02175.
* Maltose 6'-phosphate => Maltose. Maltose 6'-phosphate + H2O <=> Maltose + Orthophosphate (R10486, EC 3.1.3.90). Catalysed by maltose 6'-phosphate phosphatase: KFV12_02180.
* Maltodextrin => Maltose. Maltodextrin + H2O <=> Maltose (R11262, EC 3.2.1.1). Catalysed by alpha-amylase: KFV12_02580.
* Sucrose => D-Glucose + D-Fructose. Sucrose + H2O <=> D-Fructose + D-Glucose (R00801, EC 3.2.1.20, 3.2.1.26). Catalysed by alpha-glucosidase: KFV12_01555, KFV12_02920; beta-fructofuranosidase: KFV12_11450.
* D-Fructose => D-Fructose 6-phosphate. ATP + D-Fructose <=> ADP + D-Fructose 6-phosphate (R00760, EC 2.7.1.4). Catalysed by fructokinase: KFV12_11445.
* Sucrose => Sucrose 6-phosphate. Sucrose + Protein N(pi)-phospho-L-histidine <=> Sucrose 6-phosphate + Protein histidine (R00811, EC 2.7.1.211). Catalysed by sucrose PTS system EIIBCA or EIIBC component: KFV12_02400.
* Sucrose 6-phosphate => D-Fructose + D-Glucose 6-phosphate. Sucrose 6-phosphate + H2O <=> D-Fructose + D-Glucose 6-phosphate (R03921, EC 3.2.1.26). Catalysed by beta-fructofuranosidase: KFV12_11450.

This pathway is Starch and sucrose metabolism - Macrococcus epidermidis.
KEGG pathway mepi00500
Class: Metabolism > Carbohydrate metabolism

Modules complete in this genome:
* Glycogen biosynthesis, glucose-1P => glycogen/starch (M00854)
